Methionine and cysteine metabolism in Aeromonas bestiarum
Subsystem of Aeromonas_bestiarum_S23_bc23_testmultiplegenomes (TheMEMOLab/SalmonMicrobialGenomeAtlas_SMGA), a genome-scale metabolic model of Aeromonas bestiarum. It holds 25 reactions and 27 genes.

1. Methyltransferase (5MTHCYST)
   5 Methyltetrahydropteroyltri L glutamate + S-Adenosyl-L-homocysteine + proton <-> S-Adenosyl-L-methionine + Tetrahydropteroyltri L glutamate  (cytosol)
   Genes: Aeromonas_bestiarum_S23_bc23__testmultiplegenomes.RAST.CDS.1188

2. Adenosylhomocysteinase (AHC)
   S-Adenosyl-L-homocysteine + Water <-> Adenosine + L-homocysteine  (cytosol)
   Genes: Aeromonas_bestiarum_S23_bc23__testmultiplegenomes.RAST.CDS.1987

3. O-Acetyl-L-homoserine acetate-lyase (AHSERL3)
   O-Acetyl-L-homoserine + Reduced thioredoxin + thiosulfate(2-) <-> Acetate + proton + L-homocysteine + Sulfite + Oxidized thioredoxin  (cytosol)
   Genes: Aeromonas_bestiarum_S23_bc23__testmultiplegenomes.RAST.CDS.3249

4. cysteine synthase (Thiosulfate) (CYSS3r)
   O-Acetyl-L-serine + Reduced thioredoxin + thiosulfate(2-) <-> Acetate + L-cysteine + proton + Sulfite + Oxidized thioredoxin  (cytosol)
   Genes: Aeromonas_bestiarum_S23_bc23__testmultiplegenomes.RAST.CDS.492

5. Cysteine Transaminase (CYSTA), EC 2.6.1.1, 2.6.1.3
   2-Oxoglutarate + L-cysteine <-> L-glutamate + 3-mercaptopyruvate  (cytosol)
   Genes: Aeromonas_bestiarum_S23_bc23__testmultiplegenomes.RAST.CDS.3148 or Aeromonas_bestiarum_S23_bc23__testmultiplegenomes.RAST.CDS.4433 or Aeromonas_bestiarum_S23_bc23__testmultiplegenomes.RAST.CDS.750

6. O-Acetyl-L-homoserine succinate-lyase (adding cysteine) (METB1), EC 2.5.1.48
   O-Acetyl-L-homoserine + L-cysteine -> Acetate + L-cystathionine + proton  (cytosol)
   Genes: Aeromonas_bestiarum_S23_bc23__testmultiplegenomes.RAST.CDS.3157

7. cystathionine b-lyase (CYSTL), EC 4.4.1.8
   L-cystathionine + Water -> L-homocysteine + Ammonium + Pyruvate  (cytosol)
   Genes: Aeromonas_bestiarum_S23_bc23__testmultiplegenomes.RAST.CDS.420

8. 5-MethyltetrahydrofolateL-homocysteine S-methyltransferase (METSr)
   5-Methyltetrahydrofolate + L-homocysteine <-> proton + L-methionine + 5,6,7,8-Tetrahydrofolate  (cytosol)
   Genes: Aeromonas_bestiarum_S23_bc23__testmultiplegenomes.RAST.CDS.3328

9. Methionine Adenosyltransferase (METAT), EC 2.5.1.6
   ATP + Water + L-methionine -> S-Adenosyl-L-methionine + hydrogenphosphate + Diphosphate  (cytosol)
   Genes: Aeromonas_bestiarum_S23_bc23__testmultiplegenomes.RAST.CDS.402

10. methionine g lyase (METGL), EC 4.4.1.11
   Water + L-methionine -> 2-Oxobutanoate + Methanethiol + Ammonium  (cytosol)
   Genes: Aeromonas_bestiarum_S23_bc23__testmultiplegenomes.RAST.CDS.1179

11. L-methionine-S-oxide reductase, reversible (METSOXR1r)
   L-Methionine Sulfoxide + Reduced thioredoxin <-> Water + L-methionine + Oxidized thioredoxin  (cytosol)
   Genes: (Aeromonas_bestiarum_S23_bc23__testmultiplegenomes.RAST.CDS.2051 or Aeromonas_bestiarum_S23_bc23__testmultiplegenomes.RAST.CDS.1029) or Aeromonas_bestiarum_S23_bc23__testmultiplegenomes.RAST.CDS.1372

12. 5 methyltetrahydropteroyltriglutamate homocysteine S methyltransferase (MTHPTGHM)
   5 Methyltetrahydropteroyltri L glutamate + L-homocysteine -> L-methionine + Tetrahydropteroyltri L glutamate  (cytosol)
   Genes: Aeromonas_bestiarum_S23_bc23__testmultiplegenomes.RAST.CDS.1188

13. O-succinylhomoserine lyase (L-cysteine) (SHSL1), EC 2.5.1.48
   L-cysteine + O-Succinyl-L-homoserine -> L-cystathionine + proton + Succinate  (cytosol)
   Genes: Aeromonas_bestiarum_S23_bc23__testmultiplegenomes.RAST.CDS.3157 or Aeromonas_bestiarum_S23_bc23__testmultiplegenomes.RAST.CDS.3249

14. S-adenosylhomocysteine nucleosidase reversible (AHCYSNS_r), EC 3.2.2.9
   S-Adenosyl-L-homocysteine + Water <-> Adenine + S-Ribosyl-L-homocysteine  (cytosol)
   Genes: Aeromonas_bestiarum_S23_bc23__testmultiplegenomes.RAST.CDS.1861

15. S-ribosylhomocysteine cleavage enzyme (RHCCE), EC 4.4.1.21
   S-Ribosyl-L-homocysteine -> 4,5-dihydroxy-2,3-pentanedione + L-homocysteine  (cytosol)
   Genes: Aeromonas_bestiarum_S23_bc23__testmultiplegenomes.RAST.CDS.3023

16. O-acetylhomoserine (thiol)-lyase (AHSERL2), EC 2.5.1.49
   O-Acetyl-L-homoserine + Hydrogen sulfide -> Acetate + proton + L-homocysteine  (cytosol)
   Genes: Aeromonas_bestiarum_S23_bc23__testmultiplegenomes.RAST.CDS.3249

17. homoserine O-succinyltransferase (HSST), EC 2.3.1.46
   L-homoserine + Succinyl-CoA -> Coenzyme A + O-Succinyl-L-homoserine  (cytosol)
   Genes: Aeromonas_bestiarum_S23_bc23__testmultiplegenomes.RAST.CDS.3266

18. O-succinylhomoserine lyase (H2S), irreversible (SHSL2), EC 2.5.1.-, 2.5.1.48
   Hydrogen sulfide + O-Succinyl-L-homoserine -> proton + L-homocysteine + Succinate  (cytosol)
   Genes: Aeromonas_bestiarum_S23_bc23__testmultiplegenomes.RAST.CDS.3157 or Aeromonas_bestiarum_S23_bc23__testmultiplegenomes.RAST.CDS.3249

19. O-succinylhomoserine lyase (elimination) (SHSL4)
   Water + O-Succinyl-L-homoserine -> 2-Oxobutanoate + proton + Ammonium + Succinate  (cytosol)
   Genes: Aeromonas_bestiarum_S23_bc23__testmultiplegenomes.RAST.CDS.3157

20. L-methionine-R-sulfoxide reductase (METSOXR2), EC 1.8.4.14
   L-methionine-R-sulfoxide + Reduced thioredoxin -> Water + L-methionine + Oxidized thioredoxin  (cytosol)
   Genes: Aeromonas_bestiarum_S23_bc23__testmultiplegenomes.RAST.CDS.1372

21. phosphoadenylyl-sulfate reductase (glutaredoxin) (PAPSR2), EC 1.8.4.8
   glutaredoxin (reduced) + Phosphoadenosine phosphosulfate -> glutaredoxin (oxidized) + 2 proton + adenosine 3,5-bismonophosphate(4-) + Sulfite  (cytosol)
   Genes: Aeromonas_bestiarum_S23_bc23__testmultiplegenomes.RAST.CDS.972

22. RE3009C
   Phosphoadenosine phosphosulfate + Reduced thioredoxin -> 2 proton + adenosine 3,5-bismonophosphate(4-) + Sulfite + Oxidized thioredoxin  (cytosol)
   Genes: Aeromonas_bestiarum_S23_bc23__testmultiplegenomes.RAST.CDS.158 or (Aeromonas_bestiarum_S23_bc23__testmultiplegenomes.RAST.CDS.1910 or Aeromonas_bestiarum_S23_bc23__testmultiplegenomes.RAST.CDS.3740)

23. Serine acetyltransferase (EC 2.3.1.30) (SERATi)
   Acetyl-CoA + L-serine -> O-Acetyl-L-serine + Coenzyme A  (cytosol)
   Genes: Aeromonas_bestiarum_S23_bc23__testmultiplegenomes.RAST.CDS.3564

24. cysteine synthase (CYSS), EC 2.5.1.47, 2.5.1.65
   O-Acetyl-L-serine + Hydrogen sulfide -> Acetate + L-cysteine + proton  (cytosol)
   Genes: Aeromonas_bestiarum_S23_bc23__testmultiplegenomes.RAST.CDS.2096 or Aeromonas_bestiarum_S23_bc23__testmultiplegenomes.RAST.CDS.492

25. L-Serine Ammonia-Lyase Ec:4.3.1.17 (r0060)
   L-serine -> Ammonium + Pyruvate  (cytosol)
   Genes: ((Aeromonas_bestiarum_S23_bc23__testmultiplegenomes.RAST.CDS.1538 or Aeromonas_bestiarum_S23_bc23__testmultiplegenomes.RAST.CDS.1540) and (Aeromonas_bestiarum_S23_bc23__testmultiplegenomes.RAST.CDS.1540 or Aeromonas_bestiarum_S23_bc23__testmultiplegenomes.RAST.CDS.1538)) or Aeromonas_bestiarum_S23_bc23__testmultiplegenomes.RAST.CDS.3833